# PRRC1
Organism: Homo sapiens
Evidence: text mining, prediction, high-throughput screens or automatic expansion of pathway diagrams; not curated as such by hand
Identifier: Q96M27
Protein name: Protein PRRC1

Text-mined or predicted regulation:
Transcription factors without a cited paper, each regulates transcription of PRRC1: CEBPB, EP300, FOXA2, HDAC2, HEY1, HNF4G, RXRA, SP1 [ENCODE-distal]; CTCF, STAT1 [ARACNe-GTEx, PAZAR, DoRothEA confidence D]; E2F1, E2F4, ETS1, FOS, GATA2, GATA3, RUNX1, TAL1, TFAP2C [PAZAR, DoRothEA confidence D]; FOXA1, HNF4A [ENCODE-distal, PAZAR, DoRothEA confidence D]; SNAPC4 [ReMap, DoRothEA confidence D]

Intercellular roles and location: intracellular